Oxidative phosphorylation in Jezberella montanilacus

Class: Energy metabolism. Proteins placed by automatic annotation (unreviewed entries).

Member: cytochrome-c oxidase (EC 7.1.1.9). Genes: BCM14_2999 (A0A2T0XAW9), BCM14_1200 (A0A2T0XHE7)
  4 Fe(II)-[cytochrome c] + O2 + 8 H(+)(in) = 4 Fe(III)-[cytochrome c] + 2 H2O + 4 H(+)(out) [RHEA:11436]
Other members. Genes: BCM14_2996 (A0A2T0XAT4)
